Lipid metabolism > phytosterol biosynthesis > phytosterol C4-demethylation complex
Asparagus officinalis, MapMan bin assignment (PLAZA 5.0)

Identifier: 5.5.2
Parent bin: Lipid metabolism > phytosterol biosynthesis
Child terms with annotated genes: Lipid metabolism > phytosterol biosynthesis > phytosterol C4-demethylation complex > methylsterol monooxygenase component SMO1 (2); Lipid metabolism > phytosterol biosynthesis > phytosterol C4-demethylation complex > methylsterol monooxygenase component SMO2 (2); Lipid metabolism > phytosterol biosynthesis > phytosterol C4-demethylation complex > 3-beta hydroxysteroid dehydrogenase component CSD (3); Lipid metabolism > phytosterol biosynthesis > phytosterol C4-demethylation complex > sterone ketoreductase component SKR (7)

Lipid metabolism > phytosterol biosynthesis > phytosterol C4-demethylation complex > methylsterol monooxygenase component SMO1 (2):
- evm.TU.AsparagusV1_04.1135.V1.1
- evm.TU.AsparagusV1_04.1317.V1.1

Lipid metabolism > phytosterol biosynthesis > phytosterol C4-demethylation complex > methylsterol monooxygenase component SMO2 (2):
- evm.TU.AsparagusV1_07.130.V1.1
- evm.TU.AsparagusV1_08.3561.V1.1

Lipid metabolism > phytosterol biosynthesis > phytosterol C4-demethylation complex > 3-beta hydroxysteroid dehydrogenase component CSD (3):
evm.TU.AsparagusV1_06.1107.V1.1 evm.TU.AsparagusV1_04.1910.V1.1 evm.TU.AsparagusV1_01.3101.V1.1

Lipid metabolism > phytosterol biosynthesis > phytosterol C4-demethylation complex > sterone ketoreductase component SKR (7):
- evm.TU.AsparagusV1_03.3068.V1.1
- evm.TU.AsparagusV1_03.486.V1.1
- evm.TU.AsparagusV1_03.487.V1.1
- evm.TU.AsparagusV1_03.488.V1.1
- evm.TU.AsparagusV1_03.489.V1.1
- evm.TU.AsparagusV1_03.490.V1.1
- evm.TU.AsparagusV1_05.1712.V1.1
